Lipoprotein biosynthesis (diacylglyceryl transfer) in Lapillicoccus jejuensis

Class: Protein modification. Proteins placed by automatic annotation (unreviewed entries).

Member: phosphatidylglycerol--prolipoprotein diacylglyceryl transferase (EC 2.5.1.145). Genes: lgt (FB458_3192, A0A542E480)
  L-cysteinyl-[prolipoprotein] + a 1,2-diacyl-sn-glycero-3-phospho-(1'-sn-glycerol) = an S-1,2-diacyl-sn-glyceryl-L-cysteinyl-[prolipoprotein] + sn-glycerol 1-phosphate + H(+) [RHEA:56712]
